Lipoate biosynthesis in Bombilactobacillus bombi BI-2.5

Genome GCF_003522965.1 (Bacilli); 1 of 3 orthologous groups present.

- LplA, Lipoate-protein ligase A (COG0095; EC 6.3.1.20): DS830_RS00310 (WP_118907883.1, 271 aa), DS830_RS05750 (WP_118900784.1, 354 aa), DS830_RS08020 (WP_118908946.1, 337 aa)
Not found in this genome: LipA (COG0320), LipB (COG0321)
